LPS lipid A biosynthesis in Mucilaginibacter celer

Class: Bacterial outer membrane biogenesis. Proteins placed by automatic annotation (unreviewed entries).

Member: UDP-3-O-(3-hydroxymyristoyl)glucosamine N-acyltransferase (EC 2.3.1.191). Genes: lpxD (HYN43_024340, A0A494VUZ2)
  a UDP-3-O-[(3R)-3-hydroxyacyl]-alpha-D-glucosamine + a (3R)-hydroxyacyl-[ACP] = a UDP-2-N,3-O-bis[(3R)-3-hydroxyacyl]-alpha-D-glucosamine + holo-[ACP] + H(+) [RHEA:53836]
